# Valine, leucine and isoleucine degradation - Corynebacterium phocae
KEGG pathway cpho00280
Organism: Corynebacterium phocae (Prokaryotes > Bacteria > Actinomycetota > Corynebacterium)
Projected from a reference pathway through KEGG orthologs, so not all of it need apply to this organism.
Class: Metabolism > Amino acid metabolism

## Reactions
L-Leucine <=> 4-Methyl-2-oxopentanoate. L-Leucine + 2-Oxoglutarate <=> 4-Methyl-2-oxopentanoate + L-Glutamate (R01090, EC 2.6.1.42). Catalysed by branched-chain amino acid aminotransferase: CPHO_04060.
Enzyme N6-(dihydrolipoyl)lysine => Enzyme N6-(lipoyl)lysine. Enzyme N6-(dihydrolipoyl)lysine + NAD+ <=> Enzyme N6-(lipoyl)lysine + NADH + H+ (R07618, EC 1.8.1.4). Catalysed by dihydrolipoyl dehydrogenase: CPHO_01305.
Propanoyl-CoA => (S)-Methylmalonyl-CoA. ATP + Propanoyl-CoA + HCO3- <=> ADP + Orthophosphate + (S)-Methylmalonyl-CoA (R01859, EC 6.4.1.3). Catalysed by acetyl-CoA/propionyl-CoA/long-chain acyl-CoA carboxylase, biotin carboxylase, biotin carboxyl carrier protein: CPHO_09795; propionyl-CoA/long-chain acyl-CoA carboxylase carboxyl transferase subunit: CPHO_09765, CPHO_09760; acyl-CoA carboxylase epsilon subunit: CPHO_09770.
2-Methylbut-2-enoyl-CoA => (2S,3S)-3-Hydroxy-2-methylbutanoyl-CoA. (2S,3S)-3-Hydroxy-2-methylbutanoyl-CoA <=> 2-Methylbut-2-enoyl-CoA + H2O (R04204, EC 4.2.1.17). Catalysed by enoyl-CoA hydratase: CPHO_06845.
Acetyl-CoA <=> Acetoacetyl-CoA. 2 Acetyl-CoA <=> CoA + Acetoacetyl-CoA (R00238, EC 2.3.1.9). Catalysed by acetyl-CoA C-acetyltransferase: CPHO_06850.
2-Methylprop-2-enoyl-CoA => (S)-3-Hydroxyisobutyryl-CoA. 2-Methylprop-2-enoyl-CoA + H2O <=> (S)-3-Hydroxyisobutyryl-CoA (R04224, EC 4.2.1.17). Catalysed by enoyl-CoA hydratase: CPHO_06845.
(S)-3-Hydroxyisobutyrate <=> (S)-Methylmalonate semialdehyde. (S)-3-Hydroxyisobutyrate + NAD+ <=> (S)-Methylmalonate semialdehyde + NADH + H+ (R05066, EC 1.1.1.31). Catalysed by 3-hydroxyisobutyrate dehydrogenase: CPHO_06860, CPHO_01690.
3-Methylcrotonyl-CoA <=> 3-Hydroxyisovaleryl-CoA. 3-Hydroxyisovaleryl-CoA <=> 3-Methylcrotonyl-CoA + H2O (R04137, EC 4.2.1.17). Catalysed by enoyl-CoA hydratase: CPHO_06845.
L-Valine <=> 3-Methyl-2-oxobutanoic acid. L-Valine + 2-Oxoglutarate <=> 3-Methyl-2-oxobutanoic acid + L-Glutamate (R01214, EC 2.6.1.42). Catalysed by branched-chain amino acid aminotransferase: CPHO_04060.
2-Methyl-3-oxopropanoate => Propanoyl-CoA. 2-Methyl-3-oxopropanoate + CoA + NAD+ <=> Propanoyl-CoA + CO2 + NADH + H+ (R00922, EC 1.2.1.27). Catalysed by malonate-semialdehyde dehydrogenase (acetylating) / methylmalonate-semialdehyde dehydrogenase: CPHO_06865.
L-Isoleucine <=> (S)-3-Methyl-2-oxopentanoic acid. L-Isoleucine + 2-Oxoglutarate <=> (S)-3-Methyl-2-oxopentanoic acid + L-Glutamate (R02199, EC 2.6.1.42). Catalysed by branched-chain amino acid aminotransferase: CPHO_04060.
